Pathway: ABC transporters - Macrococcoides bohemicum
KEGG pathway mboe02010
Organism: Macrococcoides bohemicum (Prokaryotes > Bacteria > Bacilli > Macrococcoides)
Projected from a reference pathway through KEGG orthologs, so not all of it need apply to this organism.
Class: Environmental Information Processing > Membrane transport

The ATP-binding cassette (ABC) transporters form one of the largest known protein families, and are widespread in bacteria, archaea, and eukaryotes. They couple ATP hydrolysis to active transport of a wide variety of substrates such as ions, sugars, lipids, sterols, peptides, proteins, and drugs. The structure of a prokaryotic ABC transporter usually consists of three components; typically two integral membrane proteins each having six transmembrane segments, two peripheral proteins that bind and hydrolyze ATP, and a periplasmic (or lipoprotein) substrate-binding protein. Many of the genes for the three components form operons as in fact observed in many bacterial and archaeal genomes. On the other hand, in a typical eukaryotic ABC transporter, the membrane spanning protein and the ATP-binding protein are fused, forming a multi-domain protein with the membrane-spanning domain (MSD) and the nucleotide-binding domain (NBD).

Interactions and regulation (reference wiring, genes placed by orthology)
* Orthophosphate is linked to the complex of HT586_07725 [pstB] + pstA + pstC + HT586_07740 [pstS] (relation type not given).
* Teichoic acid is linked to the complex of HT586_04640 [tagH]/HT586_09990 [tagH] + HT586_04635 [tagG]/HT586_09985 [tagG] (relation type not given).
* Hemine is linked to the complex of HT586_01025 [hrtA] + HT586_01030 [hrtB] (relation type not given).
* Spermidine/Putrescine is linked to the complex of HT586_04945 [potA] + HT586_04950 [potB] + HT586_04955 [potC] + HT586_04960 [potD] (relation type not given).
* Molybdate is linked to the complex of modB + modA (relation type not given).
* L-Cystine is linked to the complex of HT586_08970 [tcyC] + HT586_08975 [tcyB] + HT586_08980 [tcyA] (relation type not given).
* L-Arginine/L-Lysine/L-Histidine is linked to the complex of HT586_09730 [artQ] + HT586_09725 [artR] (relation type not given).
* Maltose/Maltodextrin is linked to ugpC/HT586_02010 [msmX] (relation type not given).
* Betaine/Choline/L-Proline is linked to the complex of HT586_03600 [opuA]/HT586_09155 [opuA] + HT586_03605 [opuC]/HT586_09160 [opuBD]/HT586_09170 [opuBD] + HT586_03605 [opuC]/HT586_09165 [opuC] (relation type not given).
* Galactose oligosaccharide/Cyclomaltodextrin/Maltodextrin is linked to ugpC/HT586_02010 [msmX] (relation type not given).
* Bacitracin is linked to the complex of HT586_02140 [braD] + HT586_02145 [braE] (relation type not given).
* Melibiose/Raffinose/Isomaltotriose is linked to ugpC/HT586_02010 [msmX] (relation type not given).
* Mannitol/D-Sorbitol is linked to ugpC/HT586_02010 [msmX] (relation type not given).
* D-Methionine is linked to the complex of HT586_01575 [metN]/HT586_03250 [metN]/HT586_03980 [metN] + HT586_01580 [metI]/HT586_03255 [metI]/HT586_03985 [metI] + HT586_01585 [metQ]/HT586_03260 [metQ]/HT586_03990 [metQ] (relation type not given).
* Sucrose/Maltose/alpha,alpha-Trehalose is linked to ugpC/HT586_02010 [msmX] (relation type not given).
* Oligopeptide is linked to the complex of HT586_04410 [oppF] + HT586_04405 [oppD] + HT586_04400 [oppC] + HT586_04395 [oppB] + HT586_00695 [oppA] group (HT586_00695 [oppA], HT586_04390 [oppA], HT586_04415 [oppA], HT586_09180 [oppA]) (relation type not given).
* Cellobiose is linked to ugpC/HT586_02010 [msmX] (relation type not given).
* alpha-1,5-L-Arabinobiose/alpha-1,5-L-Arabinotriose/alpha-1,5-L-Arabinotetraose is linked to ugpC/HT586_02010 [msmX] (relation type not given).
* Chitobiose is linked to ugpC/HT586_02010 [msmX] (relation type not given).
* D-Glucose/D-Mannose is linked to ugpC/HT586_02010 [msmX] (relation type not given).
* Zinc cation is linked to the complex of HT586_07780 [znuC] + HT586_07775 [znuB] + HT586_06260 [znuA]/HT586_06295 [znuA] (relation type not given).
* Biotin is linked to HT586_01335 [bioY] (relation type not given).
* Biotin is linked to the complex of HT586_01095 [ecfT]/HT586_01835 [ecfT] + HT586_01825 [ecfA1] + HT586_01335 [bioY] + HT586_01830 [ecfA2] (relation type not given).

Genes
* modA (HT586_01115): molybdate ABC transporter substrate-binding protein [K02020]
* modB (HT586_01315): molybdate ABC transporter permease subunit [K02018]
* HT586_04960: ABC transporter substrate-binding protein [K11069]
* HT586_04955: ABC transporter permease [K11070]
* HT586_04950: ABC transporter permease [K11071]
* HT586_04945: ABC transporter ATP-binding protein [K11072; EC 7.6.2.11]
* HT586_03605: ABC transporter permease/substrate-binding protein [K05845, K05846]
* HT586_09165: osmoprotectant ABC transporter substrate-binding protein [K05845]
* HT586_09160: ABC transporter permease [K05846]
* HT586_09170: ABC transporter permease [K05846]
* HT586_03600: ABC transporter ATP-binding protein [K05847; EC 7.6.2.9]
* HT586_09155: ABC transporter ATP-binding protein [K05847; EC 7.6.2.9]
* HT586_02010: ABC transporter ATP-binding protein [K10112; EC 7.5.2.-]
* ugpC (HT586_02910): sn-glycerol-3-phosphate ABC transporter ATP-binding protein UgpC [K10112; EC 7.5.2.-]
* HT586_07740: PstS family phosphate ABC transporter substrate-binding protein [K02040]
* pstC (HT586_07735): phosphate ABC transporter permease subunit PstC [K02037]
* pstA (HT586_07730): phosphate ABC transporter permease PstA [K02038]
* HT586_07725: phosphate ABC transporter ATP-binding protein [K02036; EC 7.3.2.1]
* HT586_08980: amino acid ABC transporter substrate-binding protein [K02424]
* HT586_08975: amino acid ABC transporter permease [K10009]
* HT586_08970: amino acid ABC transporter ATP-binding protein [K10010; EC 7.4.2.1]
* HT586_09730: ABC transporter permease subunit [K17077, K23059]
* HT586_09725: amino acid ABC transporter ATP-binding protein [K23060; EC 7.4.2.1]
* HT586_01585: hypothetical protein [K02073]
* HT586_03260: MetQ/NlpA family ABC transporter substrate-binding protein [K02073]
* HT586_03990: MetQ/NlpA family ABC transporter substrate-binding protein [K02073]
* HT586_01580: ABC transporter permease [K02072]
* HT586_03255: ABC transporter permease [K02072]
* HT586_03985: ABC transporter permease [K02072]
* HT586_01575: ATP-binding cassette domain-containing protein [K02071]
* HT586_03250: ATP-binding cassette domain-containing protein [K02071]
* HT586_03980: ATP-binding cassette domain-containing protein [K02071]
* HT586_00695: peptide ABC transporter substrate-binding protein [K15580]
* HT586_04390: peptide ABC transporter substrate-binding protein [K15580]
* HT586_04415: peptide ABC transporter substrate-binding protein [K15580]
* HT586_09180: peptide ABC transporter substrate-binding protein [K15580]
* HT586_04395: ABC transporter permease [K15581]
* HT586_04400: ABC transporter permease [K15582]
* HT586_04405: ABC transporter ATP-binding protein [K15583]
* HT586_04410: ABC transporter ATP-binding protein [K10823]
* HT586_06260: zinc ABC transporter substrate-binding protein [K09815]
* HT586_06295: metal-binding protein ZinT [K09815]
* HT586_07775: metal ABC transporter permease [K09816]
* HT586_07780: metal ABC transporter ATP-binding protein [K09817; EC 7.2.2.20]
* HT586_01335: biotin transporter BioY [K03523]
* HT586_01095: energy-coupling factor transporter transmembrane protein EcfT [K16785]
* HT586_01835: energy-coupling factor transporter transmembrane protein EcfT [K16785]
* HT586_01825: energy-coupling factor transporter ATPase [K16786; EC 7.-.-.-]
* HT586_01830: energy-coupling factor transporter ATPase [K16787; EC 7.-.-.-]
* HT586_04635: ABC transporter permease [K09692]
* HT586_09985: hypothetical protein [K09692]
* HT586_04640: ABC transporter ATP-binding protein [K09693; EC 7.5.2.4]
* HT586_09990: ABC transporter ATP-binding protein [K09693; EC 7.5.2.4]
* HT586_01030: ABC transporter permease [K09813]
* HT586_01025: ABC transporter ATP-binding protein [K09814; EC 7.6.2.-]
* HT586_02145: ABC transporter permease [K19084]
* HT586_02140: ABC transporter ATP-binding protein [K19083]
* HT586_03240: hypothetical protein [K16919]
* HT586_03235: ABC transporter ATP-binding protein [K16921]
* HT586_08290: ABC transporter ATP-binding protein [K18889]
* HT586_08285: ABC transporter ATP-binding protein [K18890]
* HT586_00800: ABC transporter ATP-binding protein [K18104; EC 7.6.2.2]
* HT586_06045: ABC transporter ATP-binding protein [K18887]
* HT586_06050: ABC transporter ATP-binding protein [K18888]
* HT586_03455: ATP-binding cassette domain-containing protein [K16012]
* HT586_03450: ATP-binding cassette domain-containing protein [K16013]

Compounds on the reference map, across all species
Orthophosphate; L-Glutamate; D-Glucose; Heme; Manganese; Glycine; Zinc cation; L-Alanine; L-Lysine; L-Aspartate; Glutathione; Sulfate; L-Arginine; L-Glutamine; L-Serine; Copper; L-Ornithine; L-Phenylalanine; Urea; Nitrite; Sucrose; sn-Glycerol 3-phosphate; D-Fructose; Oligopeptide; Dipeptide; Choline; Glycerol; Biotin; D-Ribose; L-Leucine; Putrescine; L-Histidine; myo-Inositol; N-Acetyl-D-glucosamine; L-Proline; L-Amino acid; D-Mannose; Cobalt ion; D-Xylose; L-Valine; Cellobiose; L-Threonine; Maltose; Adenosine; Lactose; Nitrate; Taurine; Riboflavin; L-Arabinose; HCO3-; Nickel; Inosine; Uridine; Spermidine; Thiosulfate; Deoxyguanosine; D-Galacturonate; Lipopolysaccharide; Thiamine; Xylitol; Guanosine; Mannitol; L-Isoleucine; 5-Aminolevulinate; Pectate; Cytidine; Carnitine; L-Cystine; Raffinose; Erythritol; Deoxyuridine; Deoxyadenosine; Betaine; D-Sorbitol; D-Methionine; Phospholipid; Deoxycytidine; Choline sulfate; Cyclomaltodextrin; alpha,alpha-Trehalose; Orthophosphoric monoester; Hydroxyproline; Inositol 1-phosphate; 4-Trimethylammoniobutanoate; 4-Amino-5-hydroxymethyl-2-methylpyrimidine; Sodium cation; Cyanate; D-Allose; Phthalate; Xylobiose; Bacitracin; Chitobiose; Nopaline; D-Rhamnose; Xanthosine; Lipoprotein; Maltotriose; Maltodextrin; Oleandomycin; Isomaltotriose; Digalacturonate; 2-Aminoethylphosphonate; Galactose oligosaccharide; Methyl beta-D-galactoside; (E)-4-(Trimethylammonio)but-2-enoate; Octopine; Ciprofloxacin; Melibiose; Deoxyinosine; Vitamin B12; Fe(III)hydroxamate; Fe(III)dicitrate; Fe-enterobactin; Molybdate; Norfloxacin; Capsular polysaccharide; Lipo-oligosaccharide; Teichoic acid; Hemine; Sparfloxacin; Moxifloxacin; Polymyxin B; Colistin sulfate; Fe2+; Fe3+; Alkanesulfonate; Coelichelin; AI-2; Mannopine; Nickel(2+); N-Formyl-4-amino-5-aminomethyl-2-methylpyrimidine; alpha-1,5-L-Arabinobiose; alpha-1,5-L-Arabinotriose; alpha-1,5-L-Arabinotetraose; Aldotetraouronic acid; Tungstate; D-Galactofuranose; S-Methyl-L-cysteine; Maltotetraose
